Organism: Cryptobacterium curtum DSM 15641. Proteins placed by automatic annotation (unreviewed entries).

Sub-pathway: AMP from IMP
Step 1 of 2: adenylosuccinate synthase (EC 6.3.4.4). Genes: purA (Ccur_11510, C7MPK0)
  IMP + L-aspartate + GTP = N(6)-(1,2-dicarboxyethyl)-AMP + GDP + phosphate + 2 H(+) [RHEA:15753]
Step 2 of 2: adenylosuccinate lyase (EC 4.3.2.2). Genes: Ccur_01290 (C7MLQ6)
  (2S)-2-[5-amino-1-(5-phospho-beta-D-ribosyl)imidazole-4-carboxamido]succinate = 5-amino-1-(5-phospho-beta-D-ribosyl)imidazole-4-carboxamide + fumarate [RHEA:23920]
  N(6)-(1,2-dicarboxyethyl)-AMP = fumarate + AMP [RHEA:16853]

Pathway: AMP biosynthesis via de novo pathway (purine metabolism) in Cryptobacterium curtum DSM 15641.
